MapMan bin: Redox homeostasis > thiol-based redox regulation > peroxiredoxin activities > type-2 peroxiredoxin (PrxII)
Species: Arabidopsis thaliana
Database: MapMan bin assignment (MapMan store resource 532)
Identifier: 10.4.2.4
Parent bin: Redox homeostasis > thiol-based redox regulation > peroxiredoxin activities

Genes assigned to this bin (6):
AT1G60740, AT1G65990, AT3G52960, PRXIIF, TPX1, TPX2
